MapMan bin: Protein homeostasis > ubiquitin-proteasome system > ubiquitin-fold protein conjugation > UFM conjugation > UFM-activating E1 protein
Species: Pisum sativum
Database: MapMan bin assignment (PLAZA 5.0)
Identifier: 19.2.2.6.2
Parent bin: Protein homeostasis > ubiquitin-proteasome system > ubiquitin-fold protein conjugation > UFM conjugation

Genes assigned to this bin (1):
- Psat5g051280
